# Redox homeostasis > glutathione-based redox regulation > glutathione S-transferase activities

Organism: Glycine max
Source: MapMan bin assignment (MapMan store resource 533)

Redox homeostasis > glutathione-based redox regulation > glutathione S-transferase activities > class zeta glutathione S-transferase (3):
- GSTZ1 (glutathione S-transferase zeta class)
- GSTZ3 (glutathione S-transferase GST 25)
- LOC100526991 (uncharacterized LOC100526991)

Redox homeostasis > glutathione-based redox regulation > glutathione S-transferase activities > class theta glutathione S-transferase (5):
GSTT2 glyma.18g211500 LOC100795797 GSTT3 GSTT1

Redox homeostasis > glutathione-based redox regulation > glutathione S-transferase activities > class tau glutathione S-transferase (61):
glyma.02g024700 glyma.02g099400 glyma.04g097300 glyma.06g099000 glyma.06g193400 glyma.07g140300 glyma.07g140500 glyma.07g140700 glyma.08g175000 glyma.08g175100 glyma.13g028300 glyma.13g129100 glyma.18g051900 glyma.18g190600 glyma.20g197600 GST3 GSTa GSTU1 GSTU13 GSTU17 GSTU24 GSTU27 GSTU28 GSTU30 GSTU37
GSTU38 GSTU4 GSTU41 GSTU42 GSTU43 GSTU47 GSTU50 GSTU58 GSTU60 GSTU62 GSTU8 GSTU9 HSP26-A LOC100305870 LOC100306119 LOC100500361 LOC100775529 LOC100781460 LOC100782914 LOC100788517 LOC100791741 LOC100795880 LOC100806714 LOC100808141 LOC100808374
LOC100812340 LOC100816011 LOC100819805 LOC106796199 LOC547576 LOC547578 LOC547581 LOC547583 LOC548029 LOC548030 LOC548031

Redox homeostasis > glutathione-based redox regulation > glutathione S-transferase activities > class phi glutathione S-transferase (14):
glyma.14g030900, LOC100819783, GST24, LOC100781859, GSTF2, LOC100812502, LOC100809406, glyma.18g111300, GSTF5, GSTF7, glyma.02g283800, GSTF13, LOC100796010, GSTF1

Redox homeostasis > glutathione-based redox regulation > glutathione S-transferase activities > class lambda glutathione S-transferase (6):
GSTL2, glyma.19g177000, LOC100793025, LOC100775492, GSTL1, GSTL3

Redox homeostasis > glutathione-based redox regulation > glutathione S-transferase activities > class TCHQD glutathione S-transferase (3):
- TCHQD1 (glutathione S-transferase TCHQD-like)
- TCHQD2 (glutathione S-transferase TCHQD-like)
- TCHQD3 (Glutathione S-transferase TCHQD3)

Identifier: 10.3.3
Parent bin: Redox homeostasis > glutathione-based redox regulation
Child terms with annotated genes: Redox homeostasis > glutathione-based redox regulation > glutathione S-transferase activities > class zeta glutathione S-transferase (3); Redox homeostasis > glutathione-based redox regulation > glutathione S-transferase activities > class theta glutathione S-transferase (5); Redox homeostasis > glutathione-based redox regulation > glutathione S-transferase activities > class tau glutathione S-transferase (61); Redox homeostasis > glutathione-based redox regulation > glutathione S-transferase activities > class phi glutathione S-transferase (14); Redox homeostasis > glutathione-based redox regulation > glutathione S-transferase activities > class lambda glutathione S-transferase (6); Redox homeostasis > glutathione-based redox regulation > glutathione S-transferase activities > class TCHQD glutathione S-transferase (3)
